L-threonine biosynthesis in Prochlorococcus marinus str. MIT 9303

Class: Amino-acid biosynthesis. Proteins placed by automatic annotation (unreviewed entries).

Sub-pathway: L-threonine from L-aspartate
Step 1 of 5: aspartate kinase (EC 2.7.2.4). Genes: lysC (P9303_00821, A2C5S9)
  L-aspartate + ATP = 4-phospho-L-aspartate + ADP [RHEA:23776]
Step 2 of 5: aspartate-semialdehyde dehydrogenase (EC 1.2.1.11). Genes: asd (P9303_00711, A2C5R8)
  L-aspartate 4-semialdehyde + phosphate + NADP(+) = 4-phospho-L-aspartate + NADPH + H(+) [RHEA:24284]
Step 3 of 5: homoserine dehydrogenase (EC 1.1.1.3). Genes: thrA (P9303_08881, A2C829)
  L-homoserine + NADP(+) = L-aspartate 4-semialdehyde + NADPH + H(+) [RHEA:15761]
Step 5 of 5: threonine synthase (EC 4.2.3.1). Genes: thrC (P9303_30231, A2CE43)
  O-phospho-L-homoserine + H2O = L-threonine + phosphate [RHEA:10840]
